AMP biosynthesis via salvage pathway in Saccharopolyspora aridisoli

Class: Purine metabolism. Proteins placed by automatic annotation (unreviewed entries).

Sub-pathway: AMP from ADP
Step 1 of 1: adenylate kinase (EC 2.7.4.3). Genes: adk (E1161_17010, A0A4R4UW96)
  AMP + ATP = 2 ADP [RHEA:12973]

Sub-pathway: AMP from adenine
Step 1 of 1: adenine phosphoribosyltransferase (EC 2.4.2.7). Genes: apt (E1161_23170, A0A4R4UFB6)
  AMP + diphosphate = 5-phospho-alpha-D-ribose 1-diphosphate + adenine [RHEA:16609]
